Cyanoamino acid metabolism - Actinomadura sp. WMMB 499
KEGG pathway actw00460
Organism: Actinomadura sp. WMMB 499 (Prokaryotes > Bacteria > Actinomycetota > Actinomadura)
Derived from the reference map by orthology, which does not show that the pathway is active here.
Class: Metabolism > Metabolism of other amino acids

## Reactions
* 3-Cyano-L-alanine => gamma-Glutamyl-beta-cyanoalanine. 3-Cyano-L-alanine + L-Glutamate <=> gamma-Glutamyl-beta-cyanoalanine + H2O (R03970, EC 2.3.2.2). Catalysed by gamma-glutamyltranspeptidase / glutathione hydrolase: F7P10_31695, ggt (F7P10_35975).
* 3-Aminopropiononitrile => gamma-Glutamyl-beta-aminopropiononitrile. 3-Aminopropiononitrile + L-Glutamate <=> gamma-Glutamyl-beta-aminopropiononitrile + H2O (R03971, EC 2.3.2.2). Catalysed by gamma-glutamyltranspeptidase / glutathione hydrolase: F7P10_31695, ggt.
* Dhurrin => (S)-4-Hydroxymandelonitrile. Dhurrin + H2O <=> (S)-4-Hydroxymandelonitrile + beta-D-Glucose (R10035, EC 3.2.1.21). Catalysed by beta-glucosidase: F7P10_06310, F7P10_06470, F7P10_09045, F7P10_14520, F7P10_20005, F7P10_23795, F7P10_26780, F7P10_36560; beta-glucosidase: F7P10_06280, F7P10_06320, F7P10_09305, F7P10_14420, F7P10_14510, F7P10_29030.
* Glycine <=> L-Serine. 5,10-Methylenetetrahydrofolate + Glycine + H2O <=> Tetrahydrofolate + L-Serine (R00945, EC 2.1.2.1). Catalysed by glycine hydroxymethyltransferase: F7P10_01415, F7P10_27680.
* Prunasin => Mandelonitrile. Prunasin + H2O <=> Mandelonitrile + D-Glucose (R02558, EC 3.2.1.21). Catalysed by beta-glucosidase: F7P10_06310, F7P10_06470, F7P10_09045, F7P10_14520, F7P10_20005, F7P10_23795, F7P10_26780, F7P10_36560; beta-glucosidase: F7P10_06280, F7P10_06320, F7P10_09305, F7P10_14420, F7P10_14510, F7P10_29030.
* Amygdalin => Prunasin. Prunasin + D-Glucose <=> Amygdalin + H2O (R02985, EC 3.2.1.21). Catalysed by beta-glucosidase: F7P10_06310, F7P10_06470, F7P10_09045, F7P10_14520, F7P10_20005, F7P10_23795, F7P10_26780, F7P10_36560; beta-glucosidase: F7P10_06280, F7P10_06320, F7P10_09305, F7P10_14420, F7P10_14510, F7P10_29030.
* Lotaustralin => (2R)-2-Hydroxy-2-methylbutanenitrile. Lotaustralin + H2O <=> (2R)-2-Hydroxy-2-methylbutanenitrile + beta-D-Glucose (R10039, EC 3.2.1.21). Catalysed by beta-glucosidase: F7P10_06310, F7P10_06470, F7P10_09045, F7P10_14520, F7P10_20005, F7P10_23795, F7P10_26780, F7P10_36560; beta-glucosidase: F7P10_06280, F7P10_06320, F7P10_09305, F7P10_14420, F7P10_14510, F7P10_29030.
* Linamarin => Acetone cyanohydrin. Linamarin + H2O <=> Acetone cyanohydrin + beta-D-Glucose (R10040, EC 3.2.1.21). Catalysed by beta-glucosidase: F7P10_06310, F7P10_06470, F7P10_09045, F7P10_14520, F7P10_20005, F7P10_23795, F7P10_26780, F7P10_36560; beta-glucosidase: F7P10_06280, F7P10_06320, F7P10_09305, F7P10_14420, F7P10_14510, F7P10_29030.
